L-methionine biosynthesis via de novo pathway in Methylobacterium oryzae CBMB20

Class: Amino-acid biosynthesis. Proteins placed by automatic annotation (unreviewed entries).

Sub-pathway: L-homoserine from L-aspartate
Step 1 of 3: aspartate kinase (EC 2.7.2.4). Genes: MOC_0138 (A0A089NQ02)
  L-aspartate + ATP = 4-phospho-L-aspartate + ADP [RHEA:23776]
Step 2 of 3: aspartate-semialdehyde dehydrogenase (EC 1.2.1.11). Genes: asd (MOC_0124, A0A089PZX3)
  L-aspartate 4-semialdehyde + phosphate + NADP(+) = 4-phospho-L-aspartate + NADPH + H(+) [RHEA:24284]

Sub-pathway: L-methionine from L-homocysteine (MetH route)
Step 1 of 1: methionine synthase (EC 2.1.1.13). Genes: metH (MOC_2524, A0A089Q6S7)
  (6S)-5-methyl-5,6,7,8-tetrahydrofolate + L-homocysteine = (6S)-5,6,7,8-tetrahydrofolate + L-methionine [RHEA:11172]

Sub-pathway: O-acetyl-L-homoserine from L-homoserine
Step 1 of 1: homoserine O-acetyltransferase (EC 2.3.1.31). Genes: metX (MOC_2284, A0A089Q637)
  L-homoserine + acetyl-CoA = O-acetyl-L-homoserine + CoA [RHEA:13701]

Not placed at a step:
Other members. Genes: MOC_3286 (A0A089NSY3)
